Ubiquinone and other terpenoid-quinone biosynthesis - Thioalkalivibrio sp. K90mix
KEGG pathway tkm00130
Organism: Thioalkalivibrio sp. K90mix (Prokaryotes > Bacteria > other Gammaproteobacteria > Thioalkalivibrio)
The steps and any description are KEGG's general ones. This genome's genes are matched to them by orthology.
Class: Metabolism > Metabolism of cofactors and vitamins

[Ubiquinone biosynthesis, prokaryotes, chorismate (+ polyprenyl-PP) => ubiquinol (module M00117, complete in this genome)]
1. Chorismate <=> 4-Hydroxybenzoate. 4-Hydroxybenzoate + Pyruvate <=> Chorismate (R01302, EC 4.1.3.40). Catalysed by chorismate lyase / 3-hydroxybenzoate synthase: TK90_1054, TK90_1999.
2. 4-Hydroxybenzoate + all-trans-Polyprenyl diphosphate => 4-Hydroxy-3-polyprenylbenzoate. all-trans-Polyprenyl diphosphate + 4-Hydroxybenzoate <=> 4-Hydroxy-3-polyprenylbenzoate + Diphosphate (R05000, EC 2.5.1.39). Catalysed by 4-hydroxybenzoate polyprenyltransferase: TK90_2283.
3. 4-Hydroxy-3-polyprenylbenzoate => 2-Polyprenylphenol. 2-Polyprenylphenol + CO2 <=> 4-Hydroxy-3-polyprenylbenzoate (R04985, EC 4.1.1.98). Catalysed by 4-hydroxy-3-polyprenylbenzoate decarboxylase: TK90_0008; flavin prenyltransferase: TK90_0360.
4. 2-Polyprenylphenol => 2-Polyprenyl-6-hydroxyphenol. 2-Polyprenylphenol + NADPH + H+ + Oxygen <=> 2-Polyprenyl-6-hydroxyphenol + NADP+ + H2O (R08768, EC 1.14.13.240). Catalysed by 2-polyprenylphenol 6-hydroxylase: TK90_1819.
5. 2-Polyprenyl-6-hydroxyphenol => 2-Polyprenyl-6-methoxyphenol. 2-Polyprenyl-6-hydroxyphenol + S-Adenosyl-L-methionine <=> 2-Polyprenyl-6-methoxyphenol + S-Adenosyl-L-homocysteine (R08769, EC 2.1.1.222). Catalysed by 2-polyprenyl-6-hydroxyphenyl methylase / 3-demethylubiquinone-9 3-methyltransferase: TK90_1507.
6. 2-Polyprenyl-6-methoxyphenol => 2-Methoxy-6-all-trans-polyprenyl-1,4-benzoquinol. 2-Polyprenyl-6-methoxyphenol + Oxygen <=> 2-Methoxy-6-all-trans-polyprenyl-1,4-benzoquinol + H2O (R12658, EC 1.14.13.-). Catalysed by 2-octaprenyl-6-methoxyphenol hydroxylase: TK90_1820.
7. 2-Methoxy-6-all-trans-polyprenyl-1,4-benzoquinol => 5-Methoxy-2-methyl-3-(all-trans-polyprenyl)benzene-1,4-diol. S-Adenosyl-L-methionine + 2-Methoxy-6-all-trans-polyprenyl-1,4-benzoquinol <=> S-Adenosyl-L-homocysteine + 5-Methoxy-2-methyl-3-(all-trans-polyprenyl)benzene-1,4-diol (R09737, EC 2.1.1.201). Catalysed by demethylmenaquinone methyltransferase / 2-methoxy-6-polyprenyl-1,4-benzoquinol methylase: TK90_1055, TK90_0103.
8. 5-Methoxy-2-methyl-3-(all-trans-polyprenyl)benzene-1,4-diol => 3-Demethylubiquinol. 5-Methoxy-2-methyl-3-(all-trans-polyprenyl)benzene-1,4-diol + Reduced acceptor + Oxygen <=> 3-Demethylubiquinol + Acceptor + H2O (R12067, EC 1.14.99.60). Catalysed by 3-demethoxyubiquinol 3-hydroxylase: TK90_2311.
9. 3-Demethylubiquinol => Ubiquinol. S-Adenosyl-L-methionine + 3-Demethylubiquinol <=> S-Adenosyl-L-homocysteine + Ubiquinol (R12657, EC 2.1.1.64). Catalysed by 2-polyprenyl-6-hydroxyphenyl methylase / 3-demethylubiquinone-9 3-methyltransferase: TK90_1507.

[Further reactions]
1,4-Dihydroxy-2-naphthoate + all-trans-Polyprenyl diphosphate => Demethylmenaquinol. all-trans-Polyprenyl diphosphate + 1,4-Dihydroxy-2-naphthoate <=> Demethylmenaquinol + Diphosphate + CO2 (R10757, EC 2.5.1.74). Catalysed by 1,4-dihydroxy-2-naphthoate polyprenyltransferase: TK90_1408.
Demethylmenaquinol => Menaquinol. Demethylmenaquinol + S-Adenosyl-L-methionine <=> Menaquinol + S-Adenosyl-L-homocysteine (R09736, EC 2.1.1.163). Catalysed by demethylmenaquinone methyltransferase / 2-methoxy-6-polyprenyl-1,4-benzoquinol methylase: TK90_1055, TK90_0103.
Phylloquinone => Phylloquinol. Phylloquinone + NADH + H+ <=> Phylloquinol + NAD+ (R03816, EC 1.6.5.2). Catalysed by NAD(P)H dehydrogenase (quinone): TK90_0558, TK90_1505.
Links 2-Polyprenyl-3-methyl-6-methoxy-1,4-benzoquinone and 2-Polyprenyl-3-methyl-5-hydroxy-6-methoxy-1,4-benzoquinone. 2-Polyprenyl-3-methyl-6-methoxy-1,4-benzoquinone + Reduced acceptor + Oxygen <=> 2-Polyprenyl-3-methyl-5-hydroxy-6-methoxy-1,4-benzoquinone + Acceptor + H2O (R08775, EC 1.14.13.-). Catalysed by 3-demethoxyubiquinol 3-hydroxylase: TK90_2311.
Menaquinone => Menaquinol. Menaquinone + H+ + NADH <=> Menaquinol + NAD+ (R02964, EC 1.6.5.2). Catalysed by NAD(P)H dehydrogenase (quinone): TK90_0558, TK90_1505.
2-Polyprenyl-6-methoxyphenol + Oxygen <=> 2-Polyprenyl-6-methoxy-1,4-benzoquinone + H2O (R08773, EC 1.14.13.-). Catalysed by 2-octaprenyl-6-methoxyphenol hydroxylase: TK90_1820.
2-Polyprenyl-6-methoxy-1,4-benzoquinone + S-Adenosyl-L-methionine <=> 2-Polyprenyl-3-methyl-6-methoxy-1,4-benzoquinone + S-Adenosyl-L-homocysteine (R08774). Catalysed by demethylmenaquinone methyltransferase / 2-methoxy-6-polyprenyl-1,4-benzoquinol methylase: TK90_1055, TK90_0103.

[Modules complete in this genome]
Ubiquinone biosynthesis, prokaryotes, chorismate (+ polyprenyl-PP) => ubiquinol (M00117)
